A KEGG organism pathway
Organism: Nocardiopsis gilva (Prokaryotes > Bacteria > Actinomycetota > Nocardiopsis)
Projected from a reference pathway through KEGG orthologs, so not all of it need apply to this organism.

Reaction sequence 1
(1) Phosphoenolpyruvate + CO2 => Oxaloacetate. Orthophosphate + Oxaloacetate <=> H2O + Phosphoenolpyruvate + CO2 (R00345, EC 4.1.1.31). Catalysed by phosphoenolpyruvate carboxylase: CDO52_24505.
(2) Oxaloacetate => (S)-Malate. (S)-Malate + NAD+ <=> Oxaloacetate + NADH + H+ (R00342, EC 1.1.1.37). Catalysed by malate dehydrogenase: CDO52_19750.

Reaction sequence 2 (genes listed for only part of it)
(1) CO2 + D-Ribulose 1,5-bisphosphate => 3-Phospho-D-glycerate. Reaction R00024. No gene is listed for this step.
(2) 3-Phospho-D-glycerate => 3-Phospho-D-glyceroyl phosphate. ATP + 3-Phospho-D-glycerate <=> ADP + 3-Phospho-D-glyceroyl phosphate (R01512, EC 2.7.2.3). Catalysed by phosphoglycerate kinase: pgk (CDO52_18840).
(3) 3-Phospho-D-glyceroyl phosphate => D-Glyceraldehyde 3-phosphate. D-Glyceraldehyde 3-phosphate + Orthophosphate + NAD+ <=> 3-Phospho-D-glyceroyl phosphate + NADH + H+ (R01061, EC 1.2.1.12). Catalysed by glyceraldehyde 3-phosphate dehydrogenase (phosphorylating): gap (CDO52_18845).
(4) D-Glyceraldehyde 3-phosphate <=> Glycerone phosphate (R01015, EC 5.3.1.1). Catalysed by triosephosphate isomerase (TIM): CDO52_18835.
(5) D-Glyceraldehyde 3-phosphate + Glycerone phosphate => D-Fructose 1,6-bisphosphate. D-Fructose 1,6-bisphosphate <=> Glycerone phosphate + D-Glyceraldehyde 3-phosphate (R01068, EC 4.1.2.13). Catalysed by fructose-bisphosphate aldolase, class II: CDO52_01080.
(6) D-Fructose 1,6-bisphosphate => D-Fructose 6-phosphate. D-Fructose 1,6-bisphosphate + H2O <=> D-Fructose 6-phosphate + Orthophosphate (R00762, EC 3.1.3.11). Catalysed by fructose-1,6-bisphosphatase II: glpX (CDO52_06755).
(7) D-Fructose 6-phosphate + D-Glyceraldehyde 3-phosphate <=> D-Erythrose 4-phosphate + D-Xylulose 5-phosphate (R01067, EC 2.2.1.1). Catalysed by transketolase: CDO52_06360, CDO52_06365, CDO52_18715.
(8) D-Erythrose 4-phosphate + Glycerone phosphate => Sedoheptulose 1,7-bisphosphate. Sedoheptulose 1,7-bisphosphate <=> Glycerone phosphate + D-Erythrose 4-phosphate (R01829, EC 4.1.2.13). Catalysed by fructose-bisphosphate aldolase, class II: CDO52_01080.
(9) From the product of step 7: D-Erythrose 4-phosphate + D-Fructose 6-phosphate => Sedoheptulose 7-phosphate + D-Glyceraldehyde 3-phosphate. Sedoheptulose 7-phosphate + D-Glyceraldehyde 3-phosphate <=> D-Erythrose 4-phosphate + D-Fructose 6-phosphate (R08575, EC 2.2.1.2). Catalysed by transaldolase: tal (CDO52_18720).
(10) From the product of step 8: Sedoheptulose 1,7-bisphosphate => Sedoheptulose 7-phosphate. Reaction R01845. No gene is listed for this step.
(11) Sedoheptulose 7-phosphate + D-Glyceraldehyde 3-phosphate <=> D-Ribose 5-phosphate + D-Xylulose 5-phosphate (R01641, EC 2.2.1.1). Catalysed by transketolase: CDO52_06360, CDO52_06365, CDO52_18715.
(12) D-Ribose 5-phosphate <=> D-Ribulose 5-phosphate (R01056, EC 5.3.1.6). Catalysed by ribose 5-phosphate isomerase B: CDO52_20405, CDO52_20975.
(13) From the product of step 11: D-Xylulose 5-phosphate => D-Ribulose 5-phosphate. D-Ribulose 5-phosphate <=> D-Xylulose 5-phosphate (R01529, EC 5.1.3.1). Catalysed by ribulose-phosphate 3-epimerase: rpe (CDO52_11905).
(14) D-Ribulose 5-phosphate => D-Ribulose 1,5-bisphosphate. Reaction R01523. No gene is listed for this step.

Further reactions
- Pyruvate => Phosphoenolpyruvate. ATP + Pyruvate + Orthophosphate <=> AMP + Phosphoenolpyruvate + Diphosphate (R00206, EC 2.7.9.1). Catalysed by pyruvate, orthophosphate dikinase: CDO52_20065.

Name of this pathway: Carbon fixation in photosynthetic organisms - Nocardiopsis gilva
KEGG pathway ngv00710
Class: Metabolism > Energy metabolism

Modules complete in this genome
- CAM (Crassulacean acid metabolism), dark (M00168)
